One subsystem of EMBL GEMs Desulfurobacterium thermolithotrophum DSM 11699, a genome-scale metabolic model of Desulfurobacterium thermolithotrophum DSM 11699: 11 reactions and 7 genes.
The model file names no subsystems; reactions are grouped by the subsystem or pathway that their identifiers have in BiGG, VMH, KEGG or MetaCyc, so a group may be only a fragment of its pathway.

reaction | equation | compartment | EC | gene rule | PMID
Glycolaldehyde dehydrogenase | Glycolaldehyde + H2O + NAD+ => Glycolate + 2 H+ + NADH | cytosol | 1.2.1.21 | - | -
2-amino-4-hydroxy-6-hydroxymethyldihydropteridine diphosphokinase | ATP + 2 Amino 4 hydroxy 6 hydroxymethyl 7 8 dihydropteridine => AMP + H+ + 2 Amino 4 hydroxy 6 hydroxymethyl 7 8 dihydropteridine diphosphate | cytosol | - | WP_013637952.1 | -
Dihydropteroate synthase | 4-Aminobenzoate + 2 Amino 4 hydroxy 6 hydroxymethyl 7 8 dihydropteridine diphosphate => Dihydropteroate + Diphosphate | cytosol | 2.5.1.15 | WP_013638003.1 | -
Aminomethyltransferase | 5-Formyltetrahydrofolate + H+ => H2O + 5,10-Methenyltetrahydrofolate | cytosol | 2.1.2.10 | WP_083801966.1 | -
Methenyltetrahydrofolate cyclohydrolase | H2O + 5,10-Methenyltetrahydrofolate <=> 10-Formyltetrahydrofolate + H+ | cytosol | 3.5.4.9 | WP_013638046.1 | -
Formyltetrahydrofolate deformylase | 10-Formyltetrahydrofolate + H2O => Formate + H+ + 5,6,7,8-Tetrahydrofolate | cytosol | 3.5.1.10 | WP_013637976.1 | -
Glycine Cleavage System | Glycine + NAD+ + 5,6,7,8-Tetrahydrofolate => CO2 + 5,10-Methylenetetrahydrofolate + NADH + Ammonium | cytosol | 2.1.2.10 | - | -
Methylenetetrahydrofolate dehydrogenase  NAD | 5,10-Methylenetetrahydrofolate + NAD+ => 5,10-Methenyltetrahydrofolate + NADH | cytosol | 1.5.1.15 | WP_013638046.1 | -
Tetrahydrofolate aminomethyltransferase | H2O + 5,10-Methenyltetrahydrofolate => 5-Formyltetrahydrofolate + H+ | cytosol | 2.1.2.10 | WP_013638432.1 | -
5 formethyltetrahydrofolate cyclo ligase | 5-Formyltetrahydrofolate + ATP => ADP + 5,10-Methenyltetrahydrofolate + Phosphate | cytosol | 6.3.3.2 | WP_083801966.1 | -
5 10 methylenetetrahydrofolatereductase  NADPH | 2 H+ + 5,10-Methylenetetrahydrofolate + NADPH => 5-Methyltetrahydrofolate + NADP+ | cytosol | 1.5.1.20 | WP_013638482.1 | -

Subsystem: Folate Metabolism